One subsystem of EMBL GEMs Pseudoalteromonas ruthenica CP76, a genome-scale metabolic model of Pseudoalteromonas ruthenica CP76: 4 reactions and 1 gene.
The model file names no subsystems; reactions are grouped by the subsystem or pathway that their identifiers have in BiGG, VMH, KEGG or MetaCyc, so a group may be only a fragment of its pathway.

1. Acetyl CoA C acyltransferase  decanoyl CoA, EC 2.3.1.16
   Acetyl-CoA + Decanoyl CoA ⇌ 3-Oxododecanoyl-CoA + CoA  (cytosol)

2. Acetyl CoA C acyltransferase  dodecanoyl CoA
   Acetyl-CoA + Dodecanoyl CoA n C120CoA ⇌ 3-Oxotetradecanoyl-CoA + CoA  (cytosol)

3. Acyl CoA dehydrogenase  decanoyl CoA, EC 1.1.1, 1.3.99.3
   NAD+ + Decanoyl CoA ⇌ Trans-Dec-2-enoyl-CoA + H+ + NADH  (cytosol)
   Genes: WP_022944552.1

4. Acyl CoA dehydrogenase  dodecanoyl CoA
   NAD+ + Dodecanoyl CoA n C120CoA ⇌ H+ + NADH + Trans Dodec 2 enoyl CoA  (cytosol)
   Genes: WP_022944552.1

Subsystem: Lipids